EMBL GEMs Labrenzia alba CECT 5095: Aromatic Acid Breakdown
Organism: Labrenzia alba CECT 5095
3 reactions and 5 genes.
The model file names no subsystems; reactions are grouped by the subsystem or pathway that their identifiers have in BiGG, VMH, KEGG or MetaCyc, so a group may be only a fragment of its pathway.

- H+ [periplasm] + 3 Hydroxyphenylacetic acid [periplasm] → H+ [cytosol] + 3 Hydroxyphenylacetic acid [cytosol]. HPA permease, encoded by ACO6TI_RS30640.
- H+ + Nicotinamide adenine dinucleotide - reduced + O2 + 3 Hydroxyphenylacetic acid → H2O + Nicotinamide adenine dinucleotide + 3-4-Dihydroxyphenylacetate in the cytosol. HPA monooxygenase (EC 1.14.14.9), encoded by ACO6TI_RS25575 and WP_055117018.1.
- Phenylacetic acid [extracellular space] ⇌ Phenylacetic acid [periplasm]. Phenylacetic acid transport via outer membrane porin, encoded by WP_055113417.1 or WP_055118436.1.

Genes: ACO6TI_RS30640, ACO6TI_RS25575, WP_055117018.1, WP_055113417.1, WP_055118436.1